Cysteine and methionine metabolism - Methylobacterium brachiatum
KEGG pathway mbrc00270
Organism: Methylobacterium brachiatum (Prokaryotes > Bacteria > Alphaproteobacteria > Methylobacterium)
Projected from a reference pathway through KEGG orthologs, so not all of it need apply to this organism.
Only part of this genome's gene assignments is listed here.
Class: Metabolism > Amino acid metabolism

Cysteine and methionine are sulfur-containing amino acids. Cysteine is synthesized from serine through different pathways in different organism groups. In bacteria and plants, cysteine is converted from serine (via acetylserine) by transfer of hydrogen sulfide. In animals, methionine-derived homocysteine is used as sulfur source and its condensation product with serine (cystathionine) is converted to cysteine. Cysteine is metabolized to pyruvate in multiple routes. Methionine is an essential amino acid, which animals cannot synthesize. In bacteria and plants, methionine is synthesized from aspartate. S-Adenosylmethionine (SAM), synthesized from methionine and ATP, is a methyl group donor in many important transfer reactions including DNA methylation for regulation of gene expression. SAM may also be used to regenerate methionine in the methionine salvage pathway.

## Reactions
S-Methyl-5-thio-D-ribose 1-phosphate <=> S-Methyl-5-thio-D-ribulose 1-phosphate (R04420, EC 5.3.1.23). Catalysed by methylthioribose-1-phosphate isomerase: mtnA (EBB05_21745).
L-Cystathionine => L-Homocysteine. L-Cystathionine + H2O <=> L-Homocysteine + Ammonia + Pyruvate (R01286, EC 4.4.1.13). Catalysed by cysteine-S-conjugate beta-lyase: metC (EBB05_09215).
L-Cysteine <=> Pyruvate. L-Cysteine + H2O <=> Hydrogen sulfide + Pyruvate + Ammonia (R00782, EC 4.4.1.13). Catalysed by cysteine-S-conjugate beta-lyase: metC.
L-Cystine => Thiocysteine. L-Cystine + H2O <=> Pyruvate + Ammonia + Thiocysteine (R02408, EC 4.4.1.13). Catalysed by cysteine-S-conjugate beta-lyase: metC.
